Non-homologous end-joining - Puntigrus tetrazona (Sumatra barb)
KEGG pathway ptet03450
Organism: Puntigrus tetrazona (Sumatra barb) (Eukaryotes > Animals > Fishes > Cypriniformes)
The steps and any description are KEGG's general ones. This genome's genes are matched to them by orthology.
Class: Genetic Information Processing > Replication and repair

[Genes]
* dntt (122356248): DNA nucleotidylexotransferase [K00977; EC 2.7.7.31]
* poll (122352519): DNA polymerase lambda [K03512; EC 2.7.7.7, 4.2.99.-]
* polm (122333727): DNA polymerase mu [K03513; EC 2.7.7.7]
* 122356507: DNA polymerase mu [K03513; EC 2.7.7.7]
* fen1 (122329864): flap endonuclease 1 [K04799; EC 3.1.-.-]
* zgc:110269 (122356969): probable flap endonuclease 1 homolog [K04799; EC 3.1.-.-]
* prkdc (122348579): DNA-dependent protein kinase catalytic subunit [K06642; EC 2.7.11.1]
* lig4 (122349712): DNA ligase 4 [K10777; EC 6.5.1.1]
* mre11a (122358552): double-strand break repair protein MRE11 isoform X1 [K10865]
* rad50 (122326753): DNA repair protein RAD50 isoform X1 [K10866; EC 3.6.-.-]
* xrcc6 (122355248): ATP-dependent DNA helicase 2 subunit 1 [K10884]
* xrcc5 (122333111): ATP-dependent DNA helicase 2 subunit 2 [K10885]
* xrcc4 (122333760): DNA-repair protein XRCC4 [K10886]
* dclre1c (122343328): DNA cross-link repair 1C protein [K10887; EC 3.1.-.-]
* nhej1 (122347117): non-homologous end-joining factor 1 [K10980]
